Pathway: Circadian rhythm - Aotus nancymaae (Ma's night monkey)
KEGG pathway anan04710
Organism: Aotus nancymaae (Ma's night monkey) (Eukaryotes > Animals > Mammals > Primates)
Projected from a reference pathway through KEGG orthologs, so not all of it need apply to this organism.
Class: Organismal Systems > Environmental adaptation

Circadian rhythm is an internal biological clock, which enables to sustain an approximately 24-hour rhythm in the absence of environmental cues. In mammals, the circadian clock mechanism consists of cell-autonomous transcription-translation feedback loops that drive rhythmic, 24-hour expression patterns of core clock components. The first negative feedback loop is a rhythmic transcription of period genes (PER1, PER2, and PER3) and chryptochrome genes (CRY1 and CRY2). PER and CRY proteins form a heterodimer, which acts on the CLOCK/BMAL1 heterodimer to repress its own transcription. PER and CRY proteins are phosphorylated by casein kinase epsilon (CKIepsilon), which leads to degradation and restarting of the cycle. The second loop is a positive feedback loop driven by the CLOCK/BMAL1 heterodimer, which initiates transcription of target genes containing E-box cis-regulatory enhancer sequences.

Interactions and regulation (reference wiring, genes placed by orthology):
- Key: -> activation, -| inhibition, => induced expression, =| repressed expression, --- binding, -+- dissociation, ..> indirect effect, -/- lost interaction, ... state change.
- RORA/RORB/RORC is linked to NFIL3, BMAL1 and CRY2/CRY1 (relation type not given)
- CREB1 is linked to PER1/PER2/PER3 (relation type not given)
- NR1D1/NR1D2 is linked to NFIL3, BMAL1 and CRY2/CRY1 (relation type not given)
- NFIL3 is linked to RORA/RORB/RORC, NR1D1/NR1D2 and PER1/PER2/PER3 (relation type not given)
- BHLHE40/BHLHE41 is linked to BMAL1 (relation type not given)
- DBP is linked to RORA/RORB/RORC, NR1D1/NR1D2 and PER1/PER2/PER3 (relation type not given)
- The complex of CRY2/CRY1 + PER2 + CSNK1D/CSNK1E is linked to the complex of BMAL1 + CLOCK/NPAS2 (relation type not given)
- The complex of BMAL1 + CLOCK/NPAS2 is linked to CRY2/CRY1, PER1/PER2/PER3, BHLHE40/BHLHE41, DBP and NR1D1/NR1D2 (relation type not given)
- CSNK1D/CSNK1E is linked to PER1/PER2/PER3 (relation type not given)
- The complex of RBX1 group (RBX1, CUL1, SKP1, 105716995 [RBX1], 105708035 [SKP1], 105719089 [SKP1]) + BTRC/FBXW11 is linked to PER1/PER2/PER3 (relation type not given)
- The complex of RBX1 group + FBXL21 is linked to CRY2/CRY1 (relation type not given)
- FBXL21 is linked to FBXL3 (relation type not given)
- The complex of RBX1 group + FBXL3 is linked to CRY2/CRY1 (relation type not given)
- PRKAA2 group (PRKAA2, PRKAA1, PRKAB1, PRKAB2, PRKAG1, PRKAG2, PRKAG3, 105721899 [PRKAG], 105723719 [PRKAG]) is linked to CRY2/CRY1 (relation type not given)

Genes:
- CLOCK (105709199): circadian locomoter output cycles kaput protein [K02223; EC 2.3.1.48]
- CRY2 (105717317): cryptochrome [K02295]
- CRY1 (105728663): cryptochrome [K02295]
- BMAL1 (105720242): aryl hydrocarbon receptor nuclear translocator-like protein 1 [K02296]
- PER2 (105731629): period circadian protein 2 [K02633]
- 105708035: S-phase kinase-associated protein 1-like [K03094]
- SKP1 (105708920): (RefSeq) S-phase kinase-associated protein 1 [K03094]
- 105719089: S-phase kinase-associated protein 1-like [K03094]
- CUL1 (105711161): cullin 1 [K03347]
- BTRC (105708217): F-box and WD-40 domain protein 1/11 [K03362]
- FBXW11 (105723234): F-box and WD-40 domain protein 1/11 [K03362]
- NR1D1 (105717038): nuclear receptor subfamily 1 group D member 1 [K03728]
- BHLHE40 (105730755): class B basic helix-loop-helix protein 2 [K03729]
- BHLHE41 (105720535): class B basic helix-loop-helix protein 3 [K03730]
- 105716995: E3 ubiquitin-protein ligase RBX1 [K03868; EC 2.3.2.32]
- RBX1 (105721831): E3 ubiquitin-protein ligase RBX1 [K03868; EC 2.3.2.32]
- CREB1 (105712804): cyclic AMP-responsive element-binding protein 1 [K05870]
- PRKAA2 (105710202): (RefSeq) 5'-AMP-activated protein kinase catalytic subunit alpha-2 [K07198; EC 2.7.11.31]
- PRKAA1 (105722415): (RefSeq) 5'-AMP-activated protein kinase catalytic subunit alpha-1 isoform X1 [K07198; EC 2.7.11.31]
- PRKAB1 (105728555): 5'-AMP-activated protein kinase, regulatory beta subunit [K07199]
- PRKAB2 (105730647): 5'-AMP-activated protein kinase, regulatory beta subunit [K07199]
- PRKAG1 (105709381): 5'-AMP-activated protein kinase, regulatory gamma subunit [K07200]
- PRKAG2 (105711203): 5'-AMP-activated protein kinase, regulatory gamma subunit [K07200]
- PRKAG3 (105712888): 5'-AMP-activated protein kinase, regulatory gamma subunit [K07200]
- 105721899: 5'-AMP-activated protein kinase, regulatory gamma subunit [K07200]
- 105723719: 5'-AMP-activated protein kinase, regulatory gamma subunit [K07200]
- NR1D2 (105705569): nuclear receptor subfamily 1 group D member 2 [K08531]
- RORA (105710608): RAR-related orphan receptor alpha [K08532]
- RORB (105718463): RAR-related orphan receptor beta [K08533]
- RORC (105724266): RAR-related orphan receptor gamma [K08534]
- CSNK1D (105717452): casein kinase 1, delta [K08959; EC 2.7.11.1]
- CSNK1E (105721787): casein kinase 1, epsilon [K08960; EC 2.7.11.1]
- NPAS2 (105734719): neuronal PAS domain-containing protein 2 [K09026]
- DBP (105722561): albumin D box-binding protein [K09056]
- NFIL3 (105730790): nuclear factor, interleukin 3 regulated [K09059]
- FBXL3 (105730667): F-box and leucine-rich repeat protein 3 [K10269]
- FBXL21 (105706464): F-box and leucine-rich repeat protein 21 [K10287]
- PER1 (105720828): period circadian protein 1 [K21944]
- PER3 (105731782): period circadian protein 3 [K21945]
